Histidine biosynthesis in Lentibacillus amyloliquefaciens LAM0015

Genome GCF_001307805.1 (Bacilli); 11 of 11 orthologous groups present.

- PrsA, Phosphoribosylpyrophosphate synthetase (COG0462; EC 2.7.6.1): AOX59_RS13230 (WP_068446212.1, 317 aa)
  D-ribose 5-phosphate + ATP = 5-phospho-alpha-D-ribose 1-diphosphate + AMP + H(+)
- HisG, ATP phosphoribosyltransferase (COG0040; EC 2.4.2.17): AOX59_RS11755 (WP_068445762.1, 208 aa)
  1-(5-phospho-beta-D-ribosyl)-ATP + diphosphate = 5-phospho-alpha-D-ribose 1-diphosphate + ATP
- HisI2, Phosphoribosyl-ATP pyrophosphohydrolase (COG0140; EC 3.6.1.31): AOX59_RS11785 (WP_068445775.1, 214 aa)
  1-(5-phospho-beta-D-ribosyl)-ATP + H2O = 1-(5-phospho-beta-D-ribosyl)-5'-AMP + diphosphate + H(+)
- HisI1, Phosphoribosyl-AMP cyclohydrolase (COG0139; EC 3.5.4.19): AOX59_RS11785 (WP_068445775.1, 214 aa)
  1-(5-phospho-beta-D-ribosyl)-5'-AMP + H2O = 1-(5-phospho-beta-D-ribosyl)-5-[(5-phospho-beta-D-ribosylamino)methylideneamino]imidazole-4-carboxamide
- HisA, Phosphoribosylformimino-5-aminoimidazole carboxamide ribonucleotide (ProFAR) isomerase (COG0106; EC 5.3.1.16): AOX59_RS11775 (WP_068445771.1, 236 aa)
  1-(5-phospho-beta-D-ribosyl)-5-[(5-phospho-beta-D-ribosylamino)methylideneamino]imidazole-4-carboxamide = 5-[(5-phospho-1-deoxy-D-ribulos-1-ylimino)methylamino]-1-(5-phospho-beta-D-ribosyl)imidazole-4-carboxamide
- HisF, Imidazole glycerol-phosphate, synthase subunit (COG0107; EC 4.3.2.10): AOX59_RS11780 (WP_068445773.1, 252 aa)
  5-[(5-phospho-1-deoxy-D-ribulos-1-ylimino)methylamino]-1-(5-phospho-beta-D-ribosyl)imidazole-4-carboxamide + L-glutamine = D-erythro-1-(imidazol-4-yl)glycerol 3-phosphate + 5-amino-1-(5-phospho-beta-D-ribosyl)imidazole-4-carboxamide + L-glutamate + H(+)
- HisH, Imidazole glycerol-phosphate synthase, glutamine amidotransferase subunit (COG0118; EC 4.3.2.10): AOX59_RS11770 (WP_068445768.1, 201 aa)
  5-[(5-phospho-1-deoxy-D-ribulos-1-ylimino)methylamino]-1-(5-phospho-beta-D-ribosyl)imidazole-4-carboxamide + L-glutamine = D-erythro-1-(imidazol-4-yl)glycerol 3-phosphate + 5-amino-1-(5-phospho-beta-D-ribosyl)imidazole-4-carboxamide + L-glutamate + H(+)
- HisB2, Imidazole glycerol-phosphate dehydratase (COG0131; EC 4.2.1.19): AOX59_RS11765 (WP_068445766.1, 194 aa)
  D-erythro-1-(imidazol-4-yl)glycerol 3-phosphate = 3-(imidazol-4-yl)-2-oxopropyl phosphate + H2O
- HisB1/GmhB, Histidinol phosphatase, HAD superfamily (COG0241; EC 3.1.3.15): AOX59_RS14175 (WP_068446548.1, 175 aa)
  L-histidinol phosphate + H2O = L-histidinol + phosphate
- HIS2, Histidinol phosphatase, PHP family (COG1387; EC 3.1.3.15): AOX59_RS06295 (WP_068443402.1, 573 aa)
  L-histidinol phosphate + H2O = L-histidinol + phosphate
- HisD, Histidinol dehydrogenase (COG0141; EC 1.1.1.23): AOX59_RS11760 (WP_068445764.1, 428 aa)
  L-histidinol + 2 NAD(+) + H2O = L-histidine + 2 NADH + 3 H(+)
